Pentose phosphate pathway in Caloramator fervidus

Class: Carbohydrate degradation. Proteins placed by automatic annotation (unreviewed entries).

Sub-pathway: D-glyceraldehyde 3-phosphate and beta-D-fructose 6-phosphate from D-ribose 5-phosphate and D-xylulose 5-phosphate (non-oxidative stage)
Step 2 of 3: transaldolase (EC 2.2.1.2). Genes: tal (SAMN05660865_00070, A0A1H5RKD8)
  D-sedoheptulose 7-phosphate + D-glyceraldehyde 3-phosphate = D-erythrose 4-phosphate + beta-D-fructose 6-phosphate [RHEA:17053]
